Carbohydrate metabolism > sorbitol metabolism
Oropetium thomaeum, MapMan bin assignment (PLAZA 5.0)

Identifier: 3.5
Parent bin: Carbohydrate metabolism
Child terms with annotated genes: Carbohydrate metabolism > sorbitol metabolism > aldose 6-phosphate reductase (2); Carbohydrate metabolism > sorbitol metabolism > sorbitol dehydrogenase (1)

Carbohydrate metabolism > sorbitol metabolism > aldose 6-phosphate reductase (2):
Ot_Chr1_g14213, Ot_Chr1_g14214

Carbohydrate metabolism > sorbitol metabolism > sorbitol dehydrogenase (1):
Ot_Chr9_g14590
